Pathway: Diabetic cardiomyopathy - Equus asinus (ass)
KEGG pathway eai05415
Organism: Equus asinus (ass) (Eukaryotes > Animals > Mammals > Perissodactyla)
Derived from the reference map by orthology, which does not show that the pathway is active here.
Class: Human Diseases > Cardiovascular disease

Diabetic cardiomyopathy has been defined as left ventricular dysfunction that occurs among patients with diabetes mellitus independent of a recognized cause such as coronary artery disease or hypertension. The pathogenesis of diabetic cardiomyopathy broadly involves hyperglycemia, increased circulating fatty acids, and insulin resistance contributing to reactive oxygen species (ROS) generation, mitochondrial dysfunction, impaired calcium metabolism, Renin-Angiotensin System (RAS) activation, and altered substrate metabolism. These effects result in cardiac fibrosis, hypertrophy, cardiomyocyte death, contractile dysfunction, endothelial cell damage and eventually heart failure. In the process of cardiac fibrosis, cardiac fibroblasts are the final effector cell.

Interactions and regulation (reference wiring, genes placed by orthology):
- UDP-N-acetyl-alpha-D-glucosamine activates CAMK2D group (CAMK2D, CAMK2G, CAMK2B, CAMK2A), TNNI3 and PLN.
- UDP-N-acetyl-alpha-D-glucosamine inhibits SP1.
- CAMK2D group activates RYR2.
- SP1 indirectly activates ATP2A3/ATP2A1/ATP2A2.
- PRKCB indirectly activates NFKB1/RELA.
- NFKB1/RELA induces expression of MMP2/MMP9, COL1A1/COL1A2/COL3A1 and TGFB1/TGFB2/TGFB3.
- NFKB1/RELA indirectly activates AGT and REN.
- [Protein]-N(epsilon)-(carboxymethyl)lysine/[Protein]-N(epsilon)-(carboxyethyl)lysine/[Protein]-pyrraline indirectly activates NFKB1/RELA.
- [Protein]-N(epsilon)-(carboxymethyl)lysine/[Protein]-N(epsilon)-(carboxyethyl)lysine/[Protein]-pyrraline activates AGER.
- AGER indirectly activates MAPK14 group (MAPK14, MAPK13, MAPK12, MAPK11), the complex of CYBB + CYBA + NCF1 + NCF2 + RAC1/RAC2 + NCF4, NFKB1/RELA and MAPK10/MAPK8/MAPK9.
- REN activates Angiotensin I.
- Hydrogen peroxide/Superoxide indirectly activates NFKB1/RELA.
- AGTR1 indirectly activates the complex of CYBB + CYBA + NCF1 + NCF2 + RAC1/RAC2 + NCF4.
- Fatty acid activates PPARA.
- PPARA induces expression of CPT1B, PDK4/PDK2/PDK3 and CD36.
- INSR activates IRS1 by phosphorylation.
- IRS1 has lost its interaction with PIK3CB group (PIK3CB, PIK3CA, PIK3CD, PIK3R1, PIK3R3, PIK3R2).
- PIK3CB group has lost its interaction with Phosphatidylinositol-3,4,5-trisphosphate.
- Phosphatidylinositol-3,4,5-trisphosphate activates AKT3/AKT1/AKT2.
- AKT3/AKT1/AKT2 indirectly activates MTOR.
- AKT3/AKT1/AKT2 activates TBC1D4 by phosphorylation.
- AKT3/AKT1/AKT2 has lost its interaction with GSK3B.
- GSK3B inhibits GYS2/GYS1 by phosphorylation.
- GYS2/GYS1 activates Starch.
- PTEN inhibits Phosphatidylinositol-3,4,5-trisphosphate by dephosphorylation.
- N-Acylsphingosine activates PRKCA/PRKCD, PTPA, PPP1CC/PPP1CB/PPP1CA, CTSD and PRKCZ.
- PRKCA/PRKCD inhibits IRS1 by phosphorylation.
- PDK4/PDK2/PDK3 inhibits PDHA2/PDHA1/PDHB.
- Hydrogen peroxide activates VDAC1 group (VDAC1, VDAC2, VDAC3, SLC25A5, SLC25A6, SLC25A4, SLC25A31, PPIF, LOC106837945).
- Hydrogen peroxide/Superoxide indirectly activates PRKCA/PRKCB/PRKCG.
- PRKCA/PRKCB/PRKCG indirectly inhibits NOS3.
- NOS3 activates Nitric oxide.
- UDP-N-acetyl-alpha-D-glucosamine inhibits NOS3.
- PARP1 inhibits GAPDH/106827217 [GAPDH]/106843424 [GAPDH].
- TGFB1/TGFB2/TGFB3 activates TGFBR1/TGFBR2.
- TGFBR1/TGFBR2 activates SMAD2/SMAD3.
- SMAD2/SMAD3 induces expression of TGFB1/TGFB2/TGFB3, COL1A1/COL1A2/COL3A1 and MMP2/MMP9.
- ACE/106835568 [ACE] activates Angiotensin II.
- Angiotensin II activates AGTR1.
- AGTR1 indirectly activates PLCB4 group (PLCB4, PLCB1, PLCB2, PLCB3).
- D-Glucose indirectly activates PRKCB.
- PRKCB indirectly activates TGFB1/TGFB2/TGFB3, COL1A1/COL1A2/COL3A1 and MMP2/MMP9.
- Diacylglycerol activates PLCB4 group and PRKCB.
- D-Glucose indirectly inhibits G6PD.
- G6PD has lost its interaction with NADPH.
- GSR has lost its interaction with Glutathione.

Genes:
- SLC2A1 (106847800): solute carrier family 2, facilitated glucose transporter member 1 [K07299]
- SLC2A4 (106844181): solute carrier family 2, facilitated glucose transporter member 4 isoform X1 [K07191]
- GFPT1 (106828330): glutamine--fructose-6-phosphate aminotransferase [isomerizing] 1 [K00820; EC 2.6.1.16]
- GFPT2 (106843727): glutamine--fructose-6-phosphate aminotransferase [isomerizing] 2 [K00820; EC 2.6.1.16]
- CAMK2D (106843233): calcium/calmodulin-dependent protein kinase type II subunit delta isoform X1 [K04515; EC 2.7.11.17]
- CAMK2G (106843543): calcium/calmodulin-dependent protein kinase type II subunit gamma isoform X1 [K04515; EC 2.7.11.17]
- CAMK2B (106822866): calcium/calmodulin-dependent protein kinase type II subunit beta isoform X1 [K04515; EC 2.7.11.17]
- CAMK2A (106838495): calcium/calmodulin-dependent protein kinase type II subunit alpha isoform X1 [K04515; EC 2.7.11.17]
- TNNI3 (106840925): troponin I, cardiac muscle [K12044]
- RYR2 (106834687): ryanodine receptor 2 isoform X4 [K04962]
- PLN (106847013): cardiac phospholamban [K05852]
- ATP2A3 (106825678): sarcoplasmic/endoplasmic reticulum calcium ATPase 3 isoform X1 [K05853; EC 7.2.2.10]
- ATP2A1 (106829100): sarcoplasmic/endoplasmic reticulum calcium ATPase 1 [K05853; EC 7.2.2.10]
- ATP2A2 (106842285): sarcoplasmic/endoplasmic reticulum calcium ATPase 2 isoform X1 [K05853; EC 7.2.2.10]
- SP1 (106835289): transcription factor Sp1 isoform X1 [K04684]
- AGT (106844922): angiotensinogen [K09821]
- REN (106822997): renin isoform X1 [K01380; EC 3.4.23.15]
- PRKCB (106823831): protein kinase C beta type isoform X1 [K19662; EC 2.7.11.13]
- AGER (106831014): advanced glycosylation end product-specific receptor isoform X1 [K19722]
- CYBB (106825146): NADPH oxidase 2 [K21421; EC 1.-.-.-]
- NCF1 (106840982): neutrophil cytosol factor 1 [K08011]
- CYBA (106828257): cytochrome b-245, alpha polypeptide [K08009]
- NCF2 (106836994): neutrophil cytosol factor 2 [K08010]
- NCF4 (106837573): neutrophil cytosol factor 4 [K08012]
- RAC1 (106840518): ras-related C3 botulinum toxin substrate 1 isoform X1 [K04392]
- RAC2 (106837585): ras-related C3 botulinum toxin substrate 2 isoform X1 [K07860]
- AGTR1 (106829436): type-1 angiotensin II receptor [K04166]
- NFKB1 (106825951): nuclear factor NF-kappa-B p105 subunit isoform X1 [K02580]
- RELA (106833569): transcription factor p65 isoform X1 [K04735]
- MAPK14 (106824547): mitogen-activated protein kinase 14 isoform X1 [K04441; EC 2.7.11.24]
- MAPK13 (106824582): mitogen-activated protein kinase 13 isoform X1 [K04441; EC 2.7.11.24]
- MAPK12 (106846005): mitogen-activated protein kinase 12 isoform X1 [K04441; EC 2.7.11.24]
- MAPK11 (106846006): mitogen-activated protein kinase 11 isoform X1 [K04441; EC 2.7.11.24]
- MAPK10 (106839421): mitogen-activated protein kinase 10 isoform X2 [K04440; EC 2.7.11.24]
- MAPK8 (106831384): mitogen-activated protein kinase 8 isoform X1 [K04440; EC 2.7.11.24]
- MAPK9 (106843729): mitogen-activated protein kinase 9 isoform X1 [K04440; EC 2.7.11.24]
- MMP2 (106822484): 72 kDa type IV collagenase [K01398; EC 3.4.24.24]
- MMP9 (106843045): matrix metalloproteinase-9 isoform X1 [K01403; EC 3.4.24.35]
- COL1A1 (106826321): collagen alpha-1(I) chain precursor [K06236]
- COL1A2 (106838933): collagen alpha-2(I) chain precursor [K06236]
- COL3A1 (106838698): collagen alpha-1(III) chain [K19720]
- TGFB1 (106843812): transforming growth factor beta-1 proprotein isoform X1 [K13375]
- TGFB2 (106836714): transforming growth factor beta-2 proprotein isoform X1 [K13376]
- TGFB3 (106830938): transforming growth factor beta-3 proprotein isoform X1 [K13377]
- CD36 (106833451): platelet glycoprotein 4 [K06259]
- PPARA (106845979): peroxisome proliferator-activated receptor alpha isoform X1 [K07294]
- CPT1B (106846020): carnitine O-palmitoyltransferase 1, muscle isoform isoform X1 [K19523; EC 2.3.1.21]
- PDK4 (106838924): pyruvate dehydrogenase kinase, isozyme 4 [K00898; EC 2.7.11.2]
- PDK2 (106826450): pyruvate dehydrogenase kinase, isozyme 2 [K00898; EC 2.7.11.2]
- PDK3 (106824116): pyruvate dehydrogenase kinase, isozyme 3 isoform X1 [K00898; EC 2.7.11.2]
- PRKCA (106835567): protein kinase C alpha type isoform X1 [K02677; EC 2.7.11.13]
- PRKCD (106822994): protein kinase C delta type isoform X1 [K06068; EC 2.7.11.13]
- PTPA (106845415): serine/threonine-protein phosphatase 2A activator [K17605]
- PPP1CC (106842216): serine/threonine-protein phosphatase PP1-gamma catalytic subunit [K06269; EC 3.1.3.16]
- PPP1CB (106837075): serine/threonine-protein phosphatase PP1-beta catalytic subunit isoform X1 [K06269; EC 3.1.3.16]
- PPP1CA (106833503): serine/threonine-protein phosphatase PP1-alpha catalytic subunit [K06269; EC 3.1.3.16]
- CTSD (106824102): cathepsin D [K01379; EC 3.4.23.5]
- PRKCZ (106845213): protein kinase C zeta type isoform X1 [K18952; EC 2.7.11.13]
- CPT2 (106833186): carnitine O-palmitoyltransferase 2, mitochondrial isoform X1 [K08766; EC 2.3.1.21]
- INSR (106844524): insulin receptor isoform X2 [K04527; EC 2.7.10.1]
- IRS1 (106827854): insulin receptor substrate 1 [K16172]
- PIK3CB (106838100): phosphatidylinositol 4,5-bisphosphate 3-kinase catalytic subunit beta isoform [K00922; EC 2.7.1.153]
- PIK3CA (106829313): phosphatidylinositol 4,5-bisphosphate 3-kinase catalytic subunit alpha isoform isoform X1 [K00922; EC 2.7.1.153]
- PIK3CD (106836695): phosphatidylinositol 4,5-bisphosphate 3-kinase catalytic subunit delta isoform isoform X1 [K00922; EC 2.7.1.153]
- PIK3R1 (106840141): phosphatidylinositol 3-kinase regulatory subunit alpha isoform X2 [K02649]
- PIK3R3 (106822593): phosphoinositide-3-kinase regulatory subunit alpha/beta/delta [K02649]
- PIK3R2 (106824993): LOW QUALITY PROTEIN: phosphatidylinositol 3-kinase regulatory subunit beta [K02649]
- PTEN (106845897): phosphatidylinositol 3,4,5-trisphosphate 3-phosphatase and dual-specificity protein phosphatase PTEN isoform X1 [K01110; EC 3.1.3.16, 3.1.3.48, 3.1.3.67]
- AKT3 (106835457): RAC-gamma serine/threonine-protein kinase isoform X1 [K04456; EC 2.7.11.1]
- AKT1 (106839597): RAC-alpha serine/threonine-protein kinase [K04456; EC 2.7.11.1]
- AKT2 (106843289): RAC-beta serine/threonine-protein kinase [K04456; EC 2.7.11.1]
- MTOR (106836676): serine/threonine-protein kinase mTOR isoform X3 [K07203; EC 2.7.11.1]
- GSK3B (106829188): glycogen synthase kinase-3 beta isoform X1 [K03083; EC 2.7.11.26]
- GYS2 (106825573): glycogen [starch] synthase, liver [K00693; EC 2.4.1.11]
- GYS1 (106838266): glycogen [starch] synthase, muscle [K00693; EC 2.4.1.11]
- TBC1D4 (106843092): TBC1 domain family member 4 isoform X1 [K17902]
- MPC1L (106822614): mitochondrial pyruvate carrier 1-like protein [K22138]
- MPC1 (106842062): mitochondrial pyruvate carrier 1 [K22138]
- MPC2 (106841555): mitochondrial pyruvate carrier 2 [K22139]
- PDHA2 (106826760): pyruvate dehydrogenase E1 component subunit alpha, testis-specific form, mitochondrial [K00161; EC 1.2.4.1]
- PDHA1 (106835514): pyruvate dehydrogenase E1 component subunit alpha, somatic form, mitochondrial [K00161; EC 1.2.4.1]
- PDHB (106848658): pyruvate dehydrogenase E1 component subunit beta, mitochondrial [K00162; EC 1.2.4.1]
- ND1 (808061): NADH dehydrogenase subunit 1 [K03878; EC 7.1.1.2]
- ND2 (808059): NADH dehydrogenase subunit 2 [K03879; EC 7.1.1.2]
- ND3 (808060): NADH dehydrogenase subunit 3 [K03880; EC 7.1.1.2]
- ND4 (808055): NADH dehydrogenase subunit 4 [K03881; EC 7.1.1.2]
- ND4L (808056): NADH dehydrogenase subunit 4L [K03882; EC 7.1.1.2]
- ND5 (808058): NADH dehydrogenase subunit 5 [K03883; EC 7.1.1.2]
- ND6 (808057): NADH dehydrogenase subunit 6 [K03884; EC 7.1.1.2]
- NDUFV1 (106833485): NADH dehydrogenase [ubiquinone] flavoprotein 1, mitochondrial [K03942; EC 7.1.1.2]
- NDUFV2 (106828659): NADH dehydrogenase [ubiquinone] flavoprotein 2, mitochondrial [K03943; EC 7.1.1.2]
- NDUFV3 (106829925): NADH dehydrogenase [ubiquinone] flavoprotein 3, mitochondrial isoform X1 [K03944]
- NDUFA1 (106845129): NADH dehydrogenase [ubiquinone] 1 alpha subcomplex subunit 1 [K03945]
- NDUFA2 (106823773): NADH dehydrogenase [ubiquinone] 1 alpha subcomplex subunit 2 [K03946]
- NDUFA3 (106840869): NADH dehydrogenase [ubiquinone] 1 alpha subcomplex subunit 3 isoform X2 [K03947]
- 106848374: NADH dehydrogenase (ubiquinone) 1 alpha subcomplex subunit 3 [K03947]
- COXFA4L2 (106832994): NADH dehydrogenase [ubiquinone] 1 alpha subcomplex subunit 4-like 2 [K03948]
- COXFA4 (106834450): cytochrome c oxidase subunit NDUFA4 [K03948]
- 106829331: NADH dehydrogenase (ubiquinone) 1 alpha subcomplex subunit 4 [K03948]
- NDUFA5 (106829867): NADH dehydrogenase [ubiquinone] 1 alpha subcomplex subunit 5 [K03949]
- NDUFA6 (106848494): NADH dehydrogenase [ubiquinone] 1 alpha subcomplex subunit 6 [K03950]
- NDUFA7 (106844493): NADH dehydrogenase [ubiquinone] 1 alpha subcomplex subunit 7 isoform X5 [K03951]
- NDUFA8 (106837867): NADH dehydrogenase [ubiquinone] 1 alpha subcomplex subunit 8 [K03952]
- NDUFA9 (106831495): NADH dehydrogenase [ubiquinone] 1 alpha subcomplex subunit 9, mitochondrial [K03953]
- NDUFA10 (106832206): NADH dehydrogenase [ubiquinone] 1 alpha subcomplex subunit 10, mitochondrial isoform X1 [K03954]
- NDUFAB1 (106846147): acyl carrier protein, mitochondrial isoform X2 [K03955]
- NDUFA11 (106832748): NADH dehydrogenase [ubiquinone] 1 alpha subcomplex subunit 11 [K03956]
- NDUFA12 (106831170): NADH dehydrogenase [ubiquinone] 1 alpha subcomplex subunit 12 isoform X1 [K11352]
- NDUFA13 (106825466): NADH dehydrogenase [ubiquinone] 1 alpha subcomplex subunit 13 isoform X1 [K11353]
- NDUFB1 (106825375): NADH dehydrogenase [ubiquinone] 1 beta subcomplex subunit 1 [K03957]
- NDUFB2 (106842621): NADH dehydrogenase [ubiquinone] 1 beta subcomplex subunit 2, mitochondrial [K03958]
- NDUFB3 (106823500): NADH dehydrogenase [ubiquinone] 1 beta subcomplex subunit 3 [K03959]
- NDUFB4 (106823734): NADH dehydrogenase [ubiquinone] 1 beta subcomplex subunit 4 [K03960]
- NDUFB5 (106829307): NADH dehydrogenase [ubiquinone] 1 beta subcomplex subunit 5, mitochondrial [K03961]
- NDUFB6 (106841469): NADH dehydrogenase [ubiquinone] 1 beta subcomplex subunit 6 [K03962]
- NDUFB7 (106844306): NADH dehydrogenase [ubiquinone] 1 beta subcomplex subunit 7 isoform X2 [K03963]
- NDUFB8 (106846749): NADH dehydrogenase [ubiquinone] 1 beta subcomplex subunit 8, mitochondrial [K03964]
- NDUFB9 (106839361): NADH dehydrogenase [ubiquinone] 1 beta subcomplex subunit 9 [K03965]
- NDUFB10 (106836226): NADH dehydrogenase [ubiquinone] 1 beta subcomplex subunit 10 [K03966]
- NDUFB11 (106847989): NADH dehydrogenase [ubiquinone] 1 beta subcomplex subunit 11, mitochondrial [K11351]
- NDUFS1 (106828149): NADH-ubiquinone oxidoreductase 75 kDa subunit, mitochondrial [K03934; EC 7.1.1.2]
- NDUFS2 (106827589): NADH dehydrogenase [ubiquinone] iron-sulfur protein 2, mitochondrial [K03935; EC 7.1.1.2]
- NDUFS3 (106844019): NADH dehydrogenase [ubiquinone] iron-sulfur protein 3, mitochondrial isoform X1 [K03936; EC 7.1.1.2]
- NDUFS4 (106843348): NADH dehydrogenase [ubiquinone] iron-sulfur protein 4, mitochondrial [K03937]
- NDUFS5 (106830578): NADH dehydrogenase [ubiquinone] iron-sulfur protein 5 isoform X2 [K03938]
- NDUFS6 (106835886): NADH dehydrogenase [ubiquinone] iron-sulfur protein 6, mitochondrial [K03939]
- NDUFS7 (106834185): NADH dehydrogenase [ubiquinone] iron-sulfur protein 7, mitochondrial isoform X2 [K03940; EC 7.1.1.2]
- NDUFS8 (106844280): NADH dehydrogenase [ubiquinone] iron-sulfur protein 8, mitochondrial [K03941; EC 7.1.1.2]
- NDUFC1 (106838418): NADH dehydrogenase [ubiquinone] 1 subunit C1, mitochondrial [K03967]
- NDUFC2 (106842890): NADH dehydrogenase (ubiquinone) 1 subunit C2 [K03968]
- SDHA (106835869): succinate dehydrogenase [ubiquinone] flavoprotein subunit, mitochondrial isoform X1 [K00234; EC 1.3.5.1]
- SDHB (106827983): succinate dehydrogenase [ubiquinone] iron-sulfur subunit, mitochondrial [K00235; EC 1.3.5.1]
- SDHC (106827584): succinate dehydrogenase cytochrome b560 subunit, mitochondrial isoform X1 [K00236]
- SDHD (106840217): succinate dehydrogenase [ubiquinone] cytochrome b small subunit, mitochondrial isoform X1 [K00237]
- UQCRFS1 (106834965): cytochrome b-c1 complex subunit Rieske, mitochondrial [K00411; EC 7.1.1.8]
- CYTB (808065): cytochrome b [K00412]
- CYC1 (106841912): ubiquinol-cytochrome c reductase cytochrome c1 subunit [K00413]
- UQCRC1 (106830662): cytochrome b-c1 complex subunit 1, mitochondrial isoform X1 [K00414]
- UQCRC2 (106841746): cytochrome b-c1 complex subunit 2, mitochondrial [K00415]
- UQCRH (106822600): ubiquinol-cytochrome c reductase subunit 6 [K00416]
- UQCRB (106835419): ubiquinol-cytochrome c reductase subunit 7 [K00417]
- UQCRQ (106841008): ubiquinol-cytochrome c reductase subunit 8 [K00418]
- UQCR10 (106827325): ubiquinol-cytochrome c reductase subunit 9 [K00419]
- UQCR11 (106834176): ubiquinol-cytochrome c reductase subunit 10 [K00420]
- COX3 (808054): cytochrome c oxidase subunit III [K02262]
- COX1 (808066): cytochrome c oxidase subunit I [K02256; EC 7.1.1.9]
- COX2 (808064): cytochrome c oxidase subunit II [K02261]
- COX4I1 (106829176): cytochrome c oxidase subunit 4 [K02263]
- COX4I2 (106833711): cytochrome c oxidase subunit 4 [K02263]
- COX5A (106831275): cytochrome c oxidase subunit 5a [K02264]
- COX5B (106842542): cytochrome c oxidase subunit 5b [K02265]
- COX6A2 (106831875): cytochrome c oxidase subunit 6a [K02266]
- COX6A1 (106844790): cytochrome c oxidase subunit 6a [K02266]
- COX6B1 (106829247): cytochrome c oxidase subunit 6b [K02267]
- COX6C (106842364): cytochrome c oxidase subunit 6c [K02268]
- 123285498: cytochrome c oxidase subunit 6c [K02268]
- COX7A2L (106842554): cytochrome c oxidase subunit 7a [K02270]
- COX7A2 (106848636): cytochrome c oxidase subunit 7a [K02270]
- COX7B2 (106841238): cytochrome c oxidase subunit 7b [K02271]
- COX7B (106846922): cytochrome c oxidase subunit 7b [K02271]
- COX7C (106841203): cytochrome c oxidase subunit 7c [K02272]
- COX8A (106833641): cytochrome c oxidase subunit 8 [K02273]
- COX8C (123286886): cytochrome c oxidase subunit 8 [K02273]
- ATP5F1A (106823353): ATP synthase subunit alpha, mitochondrial [K02132]
- ATP5F1B (106832969): ATP synthase subunit beta, mitochondrial [K02133; EC 7.1.2.2]
- ATP5F1C (106831232): ATP synthase subunit gamma, mitochondrial isoform X1 [K02136]
- ATP5F1D (106834227): ATP synthase subunit delta, mitochondrial [K02134]
- ATP5F1E (106824394): ATP synthase subunit epsilon, mitochondrial [K02135]
- ATP6 (808063): ATP synthase F0 subunit 6 [K02126]
- ATP5PB (106828604): ATP synthase F(0) complex subunit B1, mitochondrial [K02127]
- ATP5MC2 (106828058): ATP synthase F(0) complex subunit C2, mitochondrial [K02128]
- ATP5MC3 (106837906): ATP synthase F(0) complex subunit C3, mitochondrial isoform X1 [K02128]
- ATP5MC1 (106826529): ATP synthase F(0) complex subunit C1, mitochondrial isoform X1 [K02128]
- ATP5PD (106830277): ATP synthase subunit d, mitochondrial [K02138]
- ATP5PO (106832829): ATP synthase subunit O, mitochondrial [K02137]
- ATP5PF (106842470): ATP synthase-coupling factor 6, mitochondrial [K02131]
- ATP8 (808062): ATP synthase F0 subunit 8 [K02125]
- VDAC1 (106834658): voltage-dependent anion-selective channel protein 1 [K05862]
- LOC106837945 (106837945): voltage-dependent anion channel protein 1 [K05862]
- VDAC2 (106843557): voltage-dependent anion-selective channel protein 2 [K15040]
- VDAC3 (106828962): voltage-dependent anion-selective channel protein 3 isoform X1 [K15041]
- SLC25A5 (106841502): ADP/ATP translocase 2 [K05863]
- SLC25A6 (106842512): ADP/ATP translocase 3 [K05863]
- SLC25A4 (106830087): ADP/ATP translocase 1 [K05863]
- SLC25A31 (106829894): ADP/ATP translocase 4 [K05863]
- PPIF (106828596): peptidyl-prolyl cis-trans isomerase F, mitochondrial [K09565; EC 5.2.1.8]
- PRKCG (106840859): protein kinase C gamma type [K19663; EC 2.7.11.13]
- NOS3 (106823361): nitric oxide synthase, endothelial isoform X2 [K13242; EC 1.14.13.39]
- 106827217: glyceraldehyde-3-phosphate dehydrogenase [K00134; EC 1.2.1.12]
- GAPDH (106847293): glyceraldehyde-3-phosphate dehydrogenase [K00134; EC 1.2.1.12]
- 106843424: glyceraldehyde-3-phosphate dehydrogenase-like [K00134; EC 1.2.1.12]
- PARP1 (106846372): poly [ADP-ribose] polymerase 1 [K24070; EC 2.4.2.30]
- G6PD (106826649): glucose-6-phosphate 1-dehydrogenase [K00036; EC 1.1.1.49, 1.1.1.363]
- GSR (106824458): LOW QUALITY PROTEIN: glutathione reductase, mitochondrial [K00383; EC 1.8.1.7]
- TGFBR1 (106842924): TGF-beta receptor type-1 isoform X1 [K04674; EC 2.7.11.30]
- TGFBR2 (106830994): TGF-beta receptor type-2 isoform X1 [K04388; EC 2.7.11.30]
- SMAD2 (106831216): mothers against decapentaplegic homolog 2 isoform X1 [K04500]
- SMAD3 (106840608): mothers against decapentaplegic homolog 3 isoform X1 [K23605]
- PLCB4 (106823182): 1-phosphatidylinositol 4,5-bisphosphate phosphodiesterase beta-4 [K05858; EC 3.1.4.11]
- PLCB1 (106823191): 1-phosphatidylinositol 4,5-bisphosphate phosphodiesterase beta-1 isoform X1 [K05858; EC 3.1.4.11]
- PLCB2 (106835172): 1-phosphatidylinositol 4,5-bisphosphate phosphodiesterase beta-2 isoform X1 [K05858; EC 3.1.4.11]
- PLCB3 (106833627): LOW QUALITY PROTEIN: 1-phosphatidylinositol 4,5-bisphosphate phosphodiesterase beta-3 [K05858; EC 3.1.4.11]
- ACE (106835520): angiotensin-converting enzyme isoform X5 [K01283; EC 3.4.15.1]
- 106835568: LOW QUALITY PROTEIN: angiotensin-converting enzyme-like protein Ace3 [K01283; EC 3.4.15.1]

Compounds on the reference map, across all species:
H2O; ATP; NADPH; NADP+; Pyruvate; Acetyl-CoA; Hydrogen peroxide; D-Glucose; UDP-N-acetyl-alpha-D-glucosamine; Glutathione; Calcium cation; D-Fructose 6-phosphate; D-Glucose 6-phosphate; D-Fructose; D-Glyceraldehyde 3-phosphate; Glutathione disulfide; Fatty acid; Diacylglycerol; N-Acylsphingosine; 3-Phospho-D-glyceroyl phosphate; L-Carnitine; D-Glucosamine 6-phosphate; Starch; Nitric oxide; Methylglyoxal; Superoxide; D-Sorbitol; Angiotensin I; Angiotensin II; Long-chain acyl-CoA; Phosphatidylinositol-3,4,5-trisphosphate; alpha-D-Glucosamine 1-phosphate; Hydroxyl radical; [Protein]-N(epsilon)-(carboxymethyl)lysine; [Protein]-N(epsilon)-(carboxyethyl)lysine; [Protein]-pyrraline; [Protein]-pentosidine; Fructose 3-phosphate; 3-Deoxyglucosone

Related pathways:
- Glycolysis / Gluconeogenesis; Citrate cycle (TCA cycle); Oxidative phosphorylation; Amino sugar and nucleotide sugar metabolism; PPAR signaling pathway; Sphingolipid signaling pathway; mTOR signaling pathway; Apoptosis; Cardiac muscle contraction; TGF-beta signaling pathway; Renin-angiotensin system; Insulin signaling pathway; Type II diabetes mellitus; Insulin resistance; AGE-RAGE signaling pathway in diabetic complications; Type I diabetes mellitus
